N(7)-methylguanine-tRNA biosynthesis in Pedobacter yonginensis

Class: tRNA modification. Proteins placed by automatic annotation (unreviewed entries).

Member: tRNA (guanine(46)-N(7))-methyltransferase (EC 2.1.1.33). Genes: trmB (DHW03_09205, A0A317EMV1)
  guanosine(46) in tRNA + S-adenosyl-L-methionine = N(7)-methylguanosine(46) in tRNA + S-adenosyl-L-homocysteine [RHEA:42708]
